# Galactose metabolism - Wolinella succinogenes
KEGG pathway wsu00052
Organism: Wolinella succinogenes (Prokaryotes > Bacteria > Campylobacterota > Wolinella)
Derived from the reference map by orthology, which does not show that the pathway is active here.
Class: Metabolism > Carbohydrate metabolism

Reactions
* D-Tagatose 6-phosphate <=> D-Tagatose 1,6-bisphosphate. D-Tagatose 6-phosphate + ATP <=> D-Tagatose 1,6-bisphosphate + ADP (R03236, EC 2.7.1.11). Catalysed by 6-phosphofructokinase 1: ftsI (WS1028).
* D-Tagatose 6-phosphate <=> D-Tagatose 1,6-bisphosphate. CTP + D-Tagatose 6-phosphate <=> CDP + D-Tagatose 1,6-bisphosphate (R03237, EC 2.7.1.11). Catalysed by 6-phosphofructokinase 1: ftsI.
* D-Tagatose 6-phosphate <=> D-Tagatose 1,6-bisphosphate. UTP + D-Tagatose 6-phosphate <=> UDP + D-Tagatose 1,6-bisphosphate (R03238, EC 2.7.1.11). Catalysed by 6-phosphofructokinase 1: ftsI.
* D-Tagatose 6-phosphate <=> D-Tagatose 1,6-bisphosphate. ITP + D-Tagatose 6-phosphate <=> IDP + D-Tagatose 1,6-bisphosphate (R03239, EC 2.7.1.11). Catalysed by 6-phosphofructokinase 1: ftsI.
* D-Glucose 1-phosphate <=> UDP-glucose. UTP + D-Glucose 1-phosphate <=> Diphosphate + UDP-glucose (R00289, EC 2.7.7.9). Catalysed by UTP--glucose-1-phosphate uridylyltransferase: GALU (WS0340).
* D-Glucose 1-phosphate <=> alpha-D-Glucose 6-phosphate (R00959, EC 5.4.2.2). Catalysed by phosphomannomutase / phosphoglucomutase: WS2001.
